A KEGG organism pathway
Organism: Corynebacterium auriscanis (Prokaryotes > Bacteria > Actinomycetota > Corynebacterium)
Projected from a reference pathway through KEGG orthologs, so not all of it need apply to this organism.
Only part of this genome's gene assignments is listed here.

[Reactions]
- L-Selenocysteine => L-Alanine + Hydrogen selenide. L-Selenocysteine + Reduced acceptor <=> Hydrogen selenide + L-Alanine + Acceptor (R03599, EC 4.4.1.16). Catalysed by cysteine desulfurase / selenocysteine lyase: csd1 (CAURIC_05385).
- Selenate => Adenylyl selenate. ATP + Selenate <=> Diphosphate + Adenylyl selenate (R04929, EC 2.7.7.4). Catalysed by sulfate adenylyltransferase subunit 1: cysNC (CAURIC_01735); sulfate adenylyltransferase subunit 2: cysD (CAURIC_01730).
- L-Selenocysteine => L-Selenocystathionine. O-Phosphorylhomoserine + L-Selenocysteine <=> L-Selenocystathionine + Orthophosphate (R04944, EC 2.5.1.48). Catalysed by cystathionine gamma-synthase: metB (CAURIC_00635).
- L-Selenocystathionine => Selenohomocysteine. L-Selenocystathionine + H2O <=> Selenohomocysteine + Ammonia + Pyruvate (R04941, EC 4.4.1.13). Catalysed by cysteine-S-conjugate beta-lyase: patB (CAURIC_03480).
- Selenohomocysteine => L-Selenomethionine. Selenohomocysteine + 5-Methyltetrahydropteroyltri-L-glutamate <=> L-Selenomethionine + Tetrahydropteroyltri-L-glutamate (R09365, EC 2.1.1.13, 2.1.1.14). Catalysed by 5-methyltetrahydrofolate--homocysteine methyltransferase: metH (CAURIC_05245); 5-methyltetrahydropteroyltriglutamate--homocysteine methyltransferase: metE (CAURIC_01655).
- L-Selenomethionine => Selenomethionyl-tRNA(Met). ATP + L-Selenomethionine + tRNA(Met) <=> AMP + Diphosphate + Selenomethionyl-tRNA(Met) (R04773, EC 6.1.1.10). Catalysed by methionyl-tRNA synthetase: metG (CAURIC_08445).
- L-Selenocysteine => L-Selenocystathionine. O-Succinyl-L-homoserine + L-Selenocysteine <=> L-Selenocystathionine + Succinate (R04946, EC 2.5.1.48). Catalysed by cystathionine gamma-synthase: metB.
- Selenite => Hydrogen selenide. Hydrogen selenide + 3 NADP+ + 3 H2O <=> Selenite + 3 NADPH + 5 H+ (R03596, EC 1.8.1.9). Catalysed by thioredoxin reductase (NADPH): trxB (CAURIC_11370).
- Methylselenic acid => Methaneselenol. 2 NADPH + 2 H+ + Methylselenic acid <=> 2 NADP+ + 2 H2O + Methaneselenol (R09372, EC 1.8.1.9). Catalysed by thioredoxin reductase (NADPH): trxB.

This pathway is Selenocompound metabolism - Corynebacterium auriscanis.
KEGG pathway caus00450
Class: Metabolism > Metabolism of other amino acids
